5-methoxycarbonylmethyl-2-thiouridine-tRNA biosynthesis in Trematosphaeria pertusa

Class: tRNA modification. Proteins placed by automatic annotation (unreviewed entries).

Member: molybdopterin synthase sulfurtransferase (EC 2.8.1.11); molybdopterin-synthase adenylyltransferase (EC 2.7.7.80). Genes: uba4 (BU26DRAFT_507181, A0A6A6I945)
  [molybdopterin-synthase sulfur-carrier protein]-C-terminal Gly-Gly-AMP + S-sulfanyl-L-cysteinyl-[cysteine desulfurase] + AH2 = [molybdopterin-synthase sulfur-carrier protein]-C-terminal-Gly-aminoethanethioate + L-cysteinyl-[cysteine desulfurase] + A + AMP + 2 H(+) [RHEA:48612]
  [molybdopterin-synthase sulfur-carrier protein]-C-terminal Gly-Gly + ATP + H(+) = [molybdopterin-synthase sulfur-carrier protein]-C-terminal Gly-Gly-AMP + diphosphate [RHEA:43616]
Member: tRNA carboxymethyluridine synthase (EC 2.3.1.311). Genes: BU26DRAFT_516363 (A0A6A6IWX8)
  uridine(34) in tRNA + acetyl-CoA + S-adenosyl-L-methionine + H2O = 5-(carboxymethyl)uridine(34) in tRNA + 5'-deoxyadenosine + L-methionine + CoA + 2 H(+) [RHEA:61020]
Other members. Genes: BU26DRAFT_544351 (A0A6A6HUL1), NCS6 (BU26DRAFT_322659, A0A6A6IDD5), BU26DRAFT_306308 (A0A6A6IE13), URM1 (BU26DRAFT_539446, A0A6A6IKQ2), BU26DRAFT_517575 (A0A6A6IL45), NCS2 (BU26DRAFT_592729, A0A6A6ILI1), BU26DRAFT_503326 (A0A6A6IMH4), BU26DRAFT_472744 (A0A6A6J178)
